Organism: Glycine max
Source: MapMan bin assignment (MapMan store resource 533)

Genes assigned to this bin (4):
- LOC100803973 (calvin cycle protein CP12-2, chloroplastic)
- LOC100812118 (calvin cycle protein CP12-1, chloroplastic)
- LOC100812168 (calvin cycle protein CP12-2, chloroplastic)
- LOC100814289 (calvin cycle protein CP12-2, chloroplastic)

MapMan bin: Photosynthesis > calvin cycle > glyceraldehyde 3-phosphate dehydrogenase (GAPDH) activity > regulatory protein (CP12) of GAPDH activity
Identifier: 1.2.3.2
Parent bin: Photosynthesis > calvin cycle > glyceraldehyde 3-phosphate dehydrogenase (GAPDH) activity
